# Ribosome - Citrobacter amalonaticus Y19
KEGG pathway cama03010
Organism: Citrobacter amalonaticus Y19 (Prokaryotes > Bacteria > Enterobacteria > Citrobacter)
The steps and any description are KEGG's general ones. This genome's genes are matched to them by orthology.
Class: Genetic Information Processing > Translation

[Genes]
  rpsA (F384_04375): 30S ribosomal protein S1 [K02945]
  F384_00880: 30S ribosomal protein S2 [K02967]
  F384_18185: 30S ribosomal protein S3 [K02982]
  F384_18095: 30S ribosomal protein S4 [K02986]
  F384_18130: 30S ribosomal protein S5 [K02988]
  rpsF (F384_24125): 30S ribosomal protein S6 [K02990]
  F384_18250: 30S ribosomal protein S7 [K02992]
  F384_18145: 30S ribosomal protein S8 [K02994]
  F384_17740: 30S ribosomal protein S9 [K02996]
  rpsJ (F384_18220): 30S ribosomal protein S10 [K02946]
  F384_18100: 30S ribosomal protein S11 [K02948]
  F384_18255: 30S ribosomal protein S12 [K02950]
  F384_18105: 30S ribosomal protein S13 [K02952]
  rpsN (F384_18150): 30S ribosomal protein S14 [K02954]
  F384_17385: 30S ribosomal protein S15 [K02956]
  F384_14305: 30S ribosomal protein S16 [K02959]
  F384_18170: 30S ribosomal protein S17 [K02961]
  rpsR (F384_24135): 30S ribosomal protein S18 [K02963]
  F384_18195: 30S ribosomal protein S19 [K02965]
  rpsT (F384_00090): 30S ribosomal protein S20 [K02968]
  rpsU (F384_24915): 30S ribosomal protein S21 [K02970]
  F384_21920: 50S ribosomal protein L1 [K02863]
  F384_18200: 50S ribosomal protein L2 [K02886]
  F384_18215: 50S ribosomal protein L3 [K02906]
  rplD (F384_18210): 50S ribosomal protein L4 [K02926]
  F384_18155: 50S ribosomal protein L5 [K02931]
  F384_18140: 50S ribosomal protein L6 [K02933]
  rplL (F384_21930): 50S ribosomal protein L7/L12 [K02935]
  rplI (F384_24140): 50S ribosomal protein L9 [K02939]
  rplJ (F384_21925): 50S ribosomal protein L10 [K02864]
  F384_21915: 50S ribosomal protein L11 [K02867]
  F384_17745: 50S ribosomal protein L13 [K02871]
  F384_18165: 50S ribosomal protein L14 [K02874]
  F384_18120: 50S ribosomal protein L15 [K02876]
  F384_18180: 50S ribosomal protein L16 [K02878]
  rplQ (F384_18085): 50S ribosomal protein L17 [K02879]
  F384_18135: 50S ribosomal protein L18 [K02881]
  F384_14290: 50S ribosomal protein L19 [K02884]
  rplT (F384_06065): 50S ribosomal protein L20 [K02887]
  rplU (F384_17555): 50S ribosomal protein L21 [K02888]
  F384_18190: 50S ribosomal protein L22 [K02890]
  rplW (F384_18205): 50S ribosomal protein L23 [K02892]
  rplX (F384_18160): 50S ribosomal protein L24 [K02895]
  F384_11730: 50S ribosomal protein L25 [K02897]
  rpmA (F384_17550): 50S ribosomal protein L27 [K02899]
  rpmB (F384_19645): 50S ribosomal protein L28 [K02902]
  F384_18175: 50S ribosomal protein L29 [K02904]
  rpmD (F384_18125): 50S ribosomal protein L30 [K02907]
  rpmE (F384_21615): 50S ribosomal protein L31 [K02909]
  rpmF (F384_05400): 50S ribosomal protein L32 [K02911]
  rpmG (F384_19640): 50S ribosomal protein L33 [K02913]
  F384_06060: 50S ribosomal protein L35 [K02916]
  F384_18110: 50S ribosomal protein L36 [K02919]
  F384_22050: 16S ribosomal RNA [K01977]
  F384_20855: 16S ribosomal RNA [K01977]
  F384_14215: 16S ribosomal RNA [K01977]
  F384_20435: 16S ribosomal RNA [K01977]
  F384_18005: 16S ribosomal RNA [K01977]
  F384_21840: 16S ribosomal RNA [K01977]
  F384_01045: 16S ribosomal RNA [K01977]
  F384_20445: 23S ribosomal RNA [K01980]
  F384_17990: 23S ribosomal RNA [K01980]
  F384_01055: 23S ribosomal RNA [K01980]
  F384_14205: 23S ribosomal RNA [K01980]
  F384_20870: 23S ribosomal RNA [K01980]
  F384_21855: 23S ribosomal RNA [K01980]
  F384_22060: 23S ribosomal RNA [K01980]
  F384_17985: 5S ribosomal RNA [K01985]
  F384_21860: 5S ribosomal RNA [K01985]
  F384_22065: 5S ribosomal RNA [K01985]
  F384_20875: 5S ribosomal RNA [K01985]
  F384_20450: 5S ribosomal RNA [K01985]
  F384_14200: 5S ribosomal RNA [K01985]
  F384_01060: 5S ribosomal RNA [K01985]
  F384_17975: 5S ribosomal RNA [K01985]
